Fatty acid elongation - Paenibacillus protaetiae
KEGG pathway pprt00062
Organism: Paenibacillus protaetiae (Prokaryotes > Bacteria > Bacilli > Paenibacillus)
Projected from a reference pathway through KEGG orthologs, so not all of it need apply to this organism.
Class: Metabolism > Lipid metabolism

Reactions
* 3-Oxoacyl-CoA <=> (3S)-3-Hydroxyacyl-CoA. (3S)-3-Hydroxyacyl-CoA + NAD+ <=> 3-Oxoacyl-CoA + NADH + H+ (R01778, EC 1.1.1.35). Catalysed by 3-hydroxyacyl-CoA dehydrogenase: ET464_04535.
* 3-Oxohexanoyl-CoA <=> (S)-Hydroxyhexanoyl-CoA. (S)-Hydroxyhexanoyl-CoA + NAD+ <=> 3-Oxohexanoyl-CoA + NADH + H+ (R04748, EC 1.1.1.35). Catalysed by 3-hydroxyacyl-CoA dehydrogenase: ET464_04535.
* 3-Oxooctanoyl-CoA <=> (S)-3-Hydroxyoctanoyl-CoA. (S)-3-Hydroxyoctanoyl-CoA + NAD+ <=> 3-Oxooctanoyl-CoA + NADH + H+ (R04745, EC 1.1.1.35). Catalysed by 3-hydroxyacyl-CoA dehydrogenase: ET464_04535.
* 3-Oxodecanoyl-CoA <=> (S)-Hydroxydecanoyl-CoA. (S)-Hydroxydecanoyl-CoA + NAD+ <=> 3-Oxodecanoyl-CoA + NADH + H+ (R04743, EC 1.1.1.35). Catalysed by 3-hydroxyacyl-CoA dehydrogenase: ET464_04535.
* 3-Oxododecanoyl-CoA <=> (S)-3-Hydroxydodecanoyl-CoA. (S)-3-Hydroxydodecanoyl-CoA + NAD+ <=> 3-Oxododecanoyl-CoA + NADH + H+ (R04741, EC 1.1.1.35). Catalysed by 3-hydroxyacyl-CoA dehydrogenase: ET464_04535.
* 3-Oxotetradecanoyl-CoA <=> (S)-3-Hydroxytetradecanoyl-CoA. (S)-3-Hydroxytetradecanoyl-CoA + NAD+ <=> 3-Oxotetradecanoyl-CoA + NADH (R04739, EC 1.1.1.35). Catalysed by 3-hydroxyacyl-CoA dehydrogenase: ET464_04535.
* 3-Oxopalmitoyl-CoA <=> (S)-3-Hydroxyhexadecanoyl-CoA. (S)-3-Hydroxyhexadecanoyl-CoA + NAD+ <=> 3-Oxopalmitoyl-CoA + NADH + H+ (R04737, EC 1.1.1.35). Catalysed by 3-hydroxyacyl-CoA dehydrogenase: ET464_04535.
